Phenylalanine metabolism in Kluyveromyces marxianus
Subsystem of ecModel_batch_improved (Yeast-Species-GEMs, ec_Kluyveromyces_marxianus_GEM), a genome-scale metabolic model of Kluyveromyces marxianus. It holds 30 reactions and 14 genes.

- 3-aminopropanal + H2O + NAD -> beta-alanine + 2 H+ + NADH in the cytoplasm. aldehyde dehydrogenase (3-aminopropanal, NAD) (EC 1.2.1.3), encoded by W0T8I5_KLUMD or W0T710_KLUMD or W0T6S7_KLUMD.
- acetaldehyde + H2O + NAD -> acetate + H+ + NADH in the cytoplasm. acetaldehyde dehydrogenase (EC 1.2.1.3), encoded by W0T8I5_KLUMD or W0T710_KLUMD or W0TCX8_KLUMD or W0T6S7_KLUMD or W0T8F8_KLUMD or W0TBN1_KLUMD.
- 2-oxoadipic acid + L-glutamate -> 2-oxoglutarate + L-2-aminoadipate in the cytoplasm. 2-aminoadipate transaminase (EC 2.6.1.39, 2.6.1.57, 2.6.1.7), encoded by W0T9X1_KLUMD or W0T517_KLUMD or W0TD28_KLUMD.
- 2-oxoglutarate + erythro-4-hydroxy-L-glutamic acid -> 4-hydroxy-2-oxoglutarate + L-glutamate in the cytoplasm. L-erythro-4-hydroxyglutamate:2-oxoglutarate aminotransferase (EC 2.6.1.1), encoded by W0T8Z5_KLUMD.
- 3-(imidazol-4-yl)-2-oxopropyl dihydrogen phosphate + L-glutamate -> 2-oxoglutarate + L-histidinol phosphate in the cytoplasm. histidinol-phosphate transaminase (EC 2.6.1.9), encoded by W0TI35_KLUMD.
- 2-oxoglutarate + L-phenylalanine -> keto-phenylpyruvate + L-glutamate in the cytoplasm. phenylalanine transaminase (EC 2.6.1.39, 2.6.1.57), encoded by W0T517_KLUMD.
- H+ + keto-phenylpyruvate -> CO2 + phenylacetaldehyde in the cytoplasm. phenylpyruvate decarboxylase (EC 4.1.1.43), encoded by W0T6L6_KLUMD.
- H2O + NAD + phenylacetaldehyde -> 2 H+ + NADH + phenylacetic acid in the cytoplasm. aldehyde dehydrogenase (phenylacetaldehyde, NAD) (EC 1.2.1.3), encoded by W0T8I5_KLUMD or W0T6S7_KLUMD.
- keto-phenylpyruvate + L-tryptophan -> indole-3-pyruvate + L-phenylalanine in the cytoplasm. tryptophan transaminase (EC 2.6.1.57, 2.6.1.7), encoded by W0THV6_KLUMD.
- L-phenylalanine + pyruvate -> keto-phenylpyruvate + L-alanine in the cytoplasm. phenylalanine transaminase (EC 2.6.1.57, 2.6.1.7), encoded by W0THV6_KLUMD.
- keto-phenylpyruvate + L-glutamate -> 2-oxoglutarate + L-phenylalanine in the cytoplasm. phenylalanine transaminase (reversible) (EC 2.6.1.39, 2.6.1.57), encoded by W0T517_KLUMD.
- 2-oxoglutarate + L-tryptophan -> indole-3-pyruvate + L-glutamate in the cytoplasm. tryptophan transaminase (EC 2.6.1.39, 2.6.1.57), encoded by W0T517_KLUMD.
- 3-(4-hydroxyphenyl)pyruvate + L-glutamate -> 2-oxoglutarate + L-tyrosine in the cytoplasm. tyrosine transaminase (EC 2.6.1.39, 2.6.1.57), encoded by W0T517_KLUMD.
- 2-oxoglutarate + L-2-aminoadipate -> 2-oxoadipic acid + L-glutamate in the cytoplasm. 2-aminoadipate transaminase (reversible) (EC 2.6.1.39, 2.6.1.57, 2.6.1.7), encoded by W0T9X1_KLUMD or W0T517_KLUMD or W0TD28_KLUMD.
- L-glutamate + oxaloacetate -> pmet_r_0216_REV in the cytoplasm. aspartate transaminase (reversible) (arm), encoded by W0T8Z5_KLUMD or W0T718_KLUMD.
- 4.8393e-07 prot_W0T8Z5 + pmet_r_0216_REV -> 2-oxoglutarate + L-aspartate in the cytoplasm. aspartate transaminase (reversible) (No1), encoded by W0T8Z5_KLUMD.
- 2-oxoglutarate + L-tyrosine -> 3-(4-hydroxyphenyl)pyruvate + L-glutamate in the cytoplasm. tyrosine transaminase (reversible) (EC 2.6.1.39, 2.6.1.57), encoded by W0T517_KLUMD.
- 3-(4-hydroxyphenyl)pyruvate + L-alanine -> L-tyrosine + pyruvate in the cytoplasm. tyrosine transaminase (EC 2.6.1.57, 2.6.1.7), encoded by W0THV6_KLUMD.
- L-tyrosine + pyruvate -> 3-(4-hydroxyphenyl)pyruvate + L-alanine in the cytoplasm. tyrosine transaminase (reversible) (EC 2.6.1.57, 2.6.1.7), encoded by W0THV6_KLUMD.
- keto-phenylpyruvate + L-alanine -> L-phenylalanine + pyruvate in the cytoplasm. phenylalanine transaminase (reversible) (EC 2.6.1.57, 2.6.1.7), encoded by W0THV6_KLUMD.
- 2-oxoglutarate + L-aspartate -> pmet_r_0216 in the cytoplasm. aspartate transaminase (arm), encoded by W0T8Z5_KLUMD or W0T718_KLUMD.
- pmet_r_0216 + 8.6266e-07 prot_W0T8Z5 -> L-glutamate + oxaloacetate in the cytoplasm. aspartate transaminase (No1), encoded by W0T8Z5_KLUMD.
- pmet_r_0216 + 8.6266e-07 prot_W0T718 -> L-glutamate + oxaloacetate in the cytoplasm. aspartate transaminase (No2), encoded by W0T718_KLUMD.
- 4.8393e-07 prot_W0T718 + pmet_r_0216_REV -> 2-oxoglutarate + L-aspartate in the cytoplasm. aspartate transaminase (reversible) (No2), encoded by W0T718_KLUMD.
- 2-oxoglutarate + L-aspartate -> L-glutamate + oxaloacetate in the peroxisome. aspartate transaminase (EC 2.6.1.1), encoded by W0T8Z5_KLUMD.
- 3-(4-hydroxyphenyl)pyruvate + L-glutamate -> 2-oxoglutarate + L-tyrosine in the peroxisome. tyrosine transaminase (EC 2.6.1.1), encoded by W0T8Z5_KLUMD.
- 2-oxoglutarate + erythro-4-hydroxy-L-glutamic acid -> 4-hydroxy-2-oxoglutarate + L-glutamate in the peroxisome. L-erythro-4-hydroxyglutamate:2-oxoglutarate aminotransferase (EC 2.6.1.1), encoded by W0T8Z5_KLUMD.
- L-glutamate + oxaloacetate -> 2-oxoglutarate + L-aspartate in the peroxisome. aspartate transaminase (reversible) (EC 2.6.1.1), encoded by W0T8Z5_KLUMD.
- L-glutamate [mitochondrion] + oxaloacetate [mitochondrion] + 4.8393e-07 prot_W0T718 [cytoplasm] -> 2-oxoglutarate [mitochondrion] + L-aspartate [mitochondrion]. aspartate transaminase (No1), encoded by W0T718_KLUMD.
- 2-oxoglutarate [mitochondrion] + erythro-4-hydroxy-L-glutamic acid [mitochondrion] + 8.6266e-07 prot_W0T718 [cytoplasm] -> 4-hydroxy-2-oxoglutarate [mitochondrion] + L-glutamate [mitochondrion]. L-erythro-4-hydroxyglutamate:2-oxoglutarate aminotransferase (No1), encoded by W0T718_KLUMD.

Genes: W0T9X1_KLUMD, W0T517_KLUMD, W0TD28_KLUMD, W0T8I5_KLUMD, W0T710_KLUMD, W0T6S7_KLUMD, W0T8Z5_KLUMD, W0TI35_KLUMD, W0T6L6_KLUMD, W0TCX8_KLUMD, W0T8F8_KLUMD, W0TBN1_KLUMD, W0THV6_KLUMD, W0T718_KLUMD